A KEGG organism pathway
Organism: Microbacterium terricola (Prokaryotes > Bacteria > Actinomycetota > Microbacterium)
Genes are placed on KEGG's reference pathway by orthology. The organism may not use every step.
Only part of this genome's gene assignments is listed here.

## Reaction sequence 1
1. Phosphoenolpyruvate + CO2 => Oxaloacetate. Orthophosphate + Oxaloacetate <=> H2O + Phosphoenolpyruvate + CO2 (R00345, EC 4.1.1.31). Catalysed by phosphoenolpyruvate carboxylase: OAU46_05720.
2. Oxaloacetate => (S)-Malate. (S)-Malate + NAD+ <=> Oxaloacetate + NADH + H+ (R00342, EC 1.1.1.37). Catalysed by malate dehydrogenase: OAU46_13785.

## Reaction sequence 2 (genes listed for only part of it)
1. CO2 + D-Ribulose 1,5-bisphosphate => 3-Phospho-D-glycerate. Reaction R00024.
2. 3-Phospho-D-glycerate => 3-Phospho-D-glyceroyl phosphate. ATP + 3-Phospho-D-glycerate <=> ADP + 3-Phospho-D-glyceroyl phosphate (R01512, EC 2.7.2.3). Catalysed by phosphoglycerate kinase: OAU46_08995.
3. 3-Phospho-D-glyceroyl phosphate => D-Glyceraldehyde 3-phosphate. D-Glyceraldehyde 3-phosphate + Orthophosphate + NAD+ <=> 3-Phospho-D-glyceroyl phosphate + NADH + H+ (R01061, EC 1.2.1.12). Catalysed by glyceraldehyde 3-phosphate dehydrogenase (phosphorylating): gap (OAU46_09000).
4. D-Glyceraldehyde 3-phosphate <=> Glycerone phosphate (R01015, EC 5.3.1.1). Catalysed by triosephosphate isomerase (TIM): tpiA (OAU46_08990).
5. D-Glyceraldehyde 3-phosphate + Glycerone phosphate => D-Fructose 1,6-bisphosphate. D-Fructose 1,6-bisphosphate <=> Glycerone phosphate + D-Glyceraldehyde 3-phosphate (R01068, EC 4.1.2.13). Catalysed by fructose-bisphosphate aldolase, class II: fbaA (OAU46_05910).
6. D-Fructose 1,6-bisphosphate => D-Fructose 6-phosphate. D-Fructose 1,6-bisphosphate + H2O <=> D-Fructose 6-phosphate + Orthophosphate (R00762, EC 3.1.3.11). Catalysed by fructose-1,6-bisphosphatase II: glpX (OAU46_05915).
7. D-Fructose 6-phosphate + D-Glyceraldehyde 3-phosphate <=> D-Erythrose 4-phosphate + D-Xylulose 5-phosphate (R01067, EC 2.2.1.1). Catalysed by transketolase: tkt (OAU46_08950).
8. D-Erythrose 4-phosphate + Glycerone phosphate => Sedoheptulose 1,7-bisphosphate. Sedoheptulose 1,7-bisphosphate <=> Glycerone phosphate + D-Erythrose 4-phosphate (R01829, EC 4.1.2.13). Catalysed by fructose-bisphosphate aldolase, class II: fbaA.
9. From the product of step 7: D-Erythrose 4-phosphate + D-Fructose 6-phosphate => Sedoheptulose 7-phosphate + D-Glyceraldehyde 3-phosphate. Sedoheptulose 7-phosphate + D-Glyceraldehyde 3-phosphate <=> D-Erythrose 4-phosphate + D-Fructose 6-phosphate (R08575, EC 2.2.1.2). Catalysed by transaldolase: tal (OAU46_08955).
10. From the product of step 8: Sedoheptulose 1,7-bisphosphate => Sedoheptulose 7-phosphate. Reaction R01845.
11. Sedoheptulose 7-phosphate + D-Glyceraldehyde 3-phosphate <=> D-Ribose 5-phosphate + D-Xylulose 5-phosphate (R01641, EC 2.2.1.1). Catalysed by transketolase: tkt.
12. D-Ribose 5-phosphate <=> D-Ribulose 5-phosphate (R01056, EC 5.3.1.6). Catalysed by ribose 5-phosphate isomerase B: OAU46_07350.
13. From the product of step 11: D-Xylulose 5-phosphate => D-Ribulose 5-phosphate. D-Ribulose 5-phosphate <=> D-Xylulose 5-phosphate (R01529, EC 5.1.3.1). Catalysed by ribulose-phosphate 3-epimerase: rpe (OAU46_08455).
14. D-Ribulose 5-phosphate => D-Ribulose 1,5-bisphosphate. Reaction R01523.

The pathway described above: Carbon fixation in photosynthetic organisms - Microbacterium terricola
KEGG pathway mtec00710
Class: Metabolism > Energy metabolism

## Modules complete in this genome
* CAM (Crassulacean acid metabolism), dark (M00168)
